Receptor: Ca-alpha1D
Organism: Drosophila melanogaster
Protein name: Voltage-dependent calcium channel type D subunit alpha-1

Ligands in cell-cell communication lists:
- Fas2 (Fasciclin-2): listed by FlyPhoneDB2; other; moderate rank; prediction